A KEGG organism pathway
Organism: Rhincodon typus (whale shark) (Eukaryotes > Animals > other Vertebrates > Cartilaginous fishes)
Projected from a reference pathway through KEGG orthologs, so not all of it need apply to this organism.

[Genes]
pole3 (109915148): DNA polymerase epsilon subunit 3 [K02326; EC 2.7.7.7]
ruvbl1 (109930882): ruvB-like 1 [K04499; EC 5.6.2.4]
uchl5 (109915318): ubiquitin carboxyl-terminal hydrolase isozyme L5 [K05610; EC 3.4.19.12]
109911251: actin-3 isoform X1 [K05692]
109911698: actin, cytoplasmic type 5 [K05692]
109915807: actin, cytoplasmic type 5-like [K05692]
109915836: actin-3-like isoform X1 [K05692]
109920530: actin, cytoplasmic 1 [K05692]
109925462: actin, non-muscle 6.2 [K05692]
109925500: actin-3-like [K05692]
109913967: probable histone deacetylase 1-B [K06067; EC 3.5.1.98]
hdac1 (109936171): histone deacetylase 2 isoform X1 [K06067; EC 3.5.1.98]
109919337: transcription factor YY [K09201]
109920441: histone-binding protein RBBP4 isoform X4 [K10752]
109928621: histone-binding protein RBBP7 [K10752]
109913028: late histone H2A.2.2-like [K11251]
109913403: core histone macro-H2A.2 isoform X4 [K11251]
109913697: core histone macro-H2A.1 isoform X1 [K11251]
109914613: histone H2A-like [K11251]
109915101: histone H2A [K11251]
109918192: histone H2A-like [K11251]
109922366: histone H2A.V [K11251]
109925004: histone H2A-IV-like [K11251]
109925958: late histone H2A.2.2-like [K11251]
109926808: late histone H2A.2.2-like [K11251]
109926813: histone H2B 7-like [K11251]
109927870: late histone H2A.2.2-like isoform X1 [K11251]
109928048: late histone H2A.2.2-like [K11251]
109928055: late histone H2A.2.2-like [K11251]
109928913: late histone H2A.2.2-like [K11251]
109929967: late histone H2A.2.2-like [K11251]
109930663: late histone H2A.2.2-like [K11251]
109931204: late histone H2A.2.2-like [K11251]
109932322: late histone H2A.2.2-like [K11251]
109932483: late histone H2A.2.2-like [K11251]
109932484: late histone H2A.2.2-like [K11251]
109932701: late histone H2A.2.2-like [K11251]
109932858: late histone H2A.2.2-like [K11251]
109932866: late histone H2A.2.2-like [K11251]
109932903: histone H2A, sperm-like [K11251]
109934142: late histone H2A.2.2-like [K11251]
109935270: histone H2A.Z [K11251]
109936188: late histone H2A.2.2-like [K11251]
109936483: late histone H2A.2.2 [K11251]
125481138: late histone H2A.2.2-like [K11251]
125481650: histone H2A-like [K11251]
125482490: histone H2A-like [K11251]
125488117: histone H2A type 2-B-like [K11251]
125488130: late histone H2A.2.2-like [K11251]
125488144: late histone H2A.2.2-like [K11251]
125488146: late histone H2A.2.2-like [K11251]
125488148: histone H2A-like [K11251]
125488152: late histone H2A.2.2-like [K11251]
109926456: histone acetyltransferase KAT5 isoform X1 [K11304; EC 2.3.1.48]
ing3 (109930426): inhibitor of growth protein 3 [K11319]
brd8a (109916191): bromodomain-containing protein 8 [K11321]
109914232: enhancer of polycomb homolog 1 isoform X1 [K11322]
epc2 (109938970): enhancer of polycomb homolog 2 isoform X2 [K11322]
dmap1 (109915781): DNA methyltransferase 1-associated protein 1 [K11324]
ruvbl2 (109913119): ruvB-like 2 [K11338; EC 5.6.2.3]
morf4l1 (109914164): mortality factor 4-like protein 1 isoform X1 [K11339]
109923292: actin-like protein 6A [K11340]
109929487: YEATS domain-containing protein 4 [K11341]
mrgbp (109917170): MRG/MORF4L-binding protein [K11343]
meaf6 (109935750): chromatin modification-related protein MEAF6 isoform X1 [K11344]
mbd3a (109914584): methyl-CpG-binding domain protein 3a isoform X1 [K11591]
smarca2 (109916631): probable global transcription activator SNF2L2 isoform X1 [K11647; EC 5.6.2.-]
smarca4a (109922918): SWI/SNF related, matrix associated, actin dependent regulator of chromatin, subfamily a, member 4a isoform X1 [K11647; EC 5.6.2.-]
smarcb1a (109910767): SWI/SNF-related matrix-associated actin-dependent regulator of chromatin subfamily B member 1-A isoform X3 [K11648]
109925008: SWI/SNF-related matrix-associated actin-dependent regulator of chromatin subfamily B member 1-like isoform X2 [K11648]
smarcc1a (109938887): SWI/SNF complex subunit SMARCC1 isoform X1 [K11649]
smarcd1 (109921140): SWI/SNF-related matrix-associated actin-dependent regulator of chromatin subfamily D member 1 [K11650]
109925524: LOW QUALITY PROTEIN: SWI\/SNF-related matrix-associated actin-dependent regulator of chromatin subfamily D member 3 [K11650]
109930580: SWI/SNF-related matrix-associated actin-dependent regulator of chromatin subfamily D member 2-like [K11650]
smarce1 (109937054): SWI\/SNF-related matrix-associated actin-dependent regulator of chromatin subfamily E member 1 isoform X1 [K11651]
109938228: actin-like protein 6B isoform X1 [K11652]
109930802: AT-rich interactive domain-containing protein 1B-like isoform X5 [K11653]
109937816: AT-rich interactive domain-containing protein 1A isoform X2 [K11653]
smarca5 (109935289): SWI/SNF-related matrix-associated actin-dependent regulator of chromatin subfamily A member 5 [K11654; EC 5.6.2.-]
baz1a (109926769): bromodomain adjacent to zinc finger domain protein 1A [K11655]
chrac1 (109938465): chromatin accessibility complex protein 1 [K11656]
rsf1a (109918642): remodeling and spacing factor 1 isoform X1 [K11657]
109910830: tyrosine-protein kinase BAZ1B [K11658]
109910847: metastasis-associated protein MTA1-like isoform X1 [K11660]
109933334: metastasis-associated protein MTA1-like isoform X2 [K11660]
actr6 (109915143): actin-related protein 6 [K11662]
109915144: actin-related protein 6-like isoform X1 [K11662]
znhit1 (109921779): LOW QUALITY PROTEIN: zinc finger HIT domain-containing protein 1 [K11663]
ino80 (109914233): chromatin-remodeling ATPase INO80 [K11665; EC 5.6.2.-]
ino80b (109917189): INO80 complex subunit B [K11666]
ino80c (109934737): INO80 complex subunit C [K11667]
ino80db (109911579): INO80 complex subunit D [K11668]
nfrkb (109927164): nuclear factor related to kappa-B-binding protein [K11671]
actr5 (109917454): actin-related protein 5 [K11672]
actr8 (109936562): actin-related protein 8 [K11673]
mcrs1 (109925565): microspherule protein 1 isoform X1 [K11674]
brd7 (109935300): bromodomain-containing protein 7 [K11723]
smarca1 (109911927): probable global transcription activator SNF2L1 isoform X4 [K11727; EC 5.6.2.-]
125485873: nucleosome-remodeling factor subunit BPTF-like [K11728]
pbrm1 (109937148): protein polybromo-1 isoform X1 [K11757]
109921549: AT-rich interactive domain-containing protein 2-like isoform X1 [K11765]
109921874: zinc finger protein ubi-d4 [K13196]
109924121: LOW QUALITY PROTEIN: bromodomain adjacent to zinc finger domain protein 2A-like [K15224]
109919784: protein SSXT-like [K15623]
ss18 (109920332): protein SSXT isoform X1 [K15623]
109927125: calcium-responsive transactivator [K15623]
brd9 (109936122): bromodomain-containing protein 9 [K22184]
109919320: transcriptional repressor p66-beta [K23194]
gatad2ab (109929834): GATA zinc finger domain containing 2Ab isoform X1 [K23194]
109921757: PHD finger protein 6 [K23310]
109922406: chromatin complexes subunit BAP18 isoform X1 [K23406]
109910827: B-cell CLL/lymphoma 7 protein family member B isoform X1 [K25605]
bcl7a (109935680): B-cell CLL/lymphoma 7 protein [K25605]
bicra (109920191): BRD4-interacting chromatin-remodeling complex-associated protein isoform X1 [K25612]
bicral (109929946): BRD4-interacting chromatin-remodeling complex-associated protein-like [K25613]
109922830: cat eye syndrome critical region protein 2 [K25830]
baz2ba (109913379): bromodomain adjacent to zinc finger domain protein 2B isoform X1 [K26167]
109919479: cyclin-dependent kinase 2-associated protein 1 [K26454]

The pathway described above: ATP-dependent chromatin remodeling - Rhincodon typus (whale shark)
KEGG pathway rtp03082
Class: Genetic Information Processing > Chromosome
